Organism: Pantoea wallisii. Proteins placed by automatic annotation (unreviewed entries).

Member. Genes: HA48_12490 (A0A1X1D8N3)
  apo-[aryl-carrier protein] + CoA = holo-[aryl-carrier protein] + adenosine 3',5'-bisphosphate + H(+) [RHEA:48404]
  apo-[peptidyl-carrier protein] + CoA = holo-[peptidyl-carrier protein] + adenosine 3',5'-bisphosphate + H(+) [RHEA:46228]

Pathway: enterobactin biosynthesis (siderophore biosynthesis) in Pantoea wallisii.
